Protein modification > phosphorylation > TKL protein kinase superfamily > protein kinase (LRR-I)
Oryza sativa Japonica Group, MapMan bin assignment (MapMan store resource 541)

Identifier: 18.4.1.1
Parent bin: Protein modification > phosphorylation > TKL protein kinase superfamily

Genes assigned to this bin (5):
- LOC4340765 (calcium/calmodulin-regulated receptor-like kinase 2)
- LOC4343639 (nodulation receptor kinase)
- LOC4344629 (calcium/calmodulin-regulated receptor-like kinase 1)
- LOC4349536 (probable LRR receptor-like serine/threonine-protein kinase At1g67720)
- LOC4351245 (probable LRR receptor-like serine/threonine-protein kinase At1g67720)
